Organism: Parabacteroides sp. D13
Category: Metabolite Pathway / Metabolic
Propagated by homology from SMP0002042

Reactions among these elements
1. 5-Phosphoribosylamine + Pyrophosphate + L-Glutamic acid <=> L-Glutamine + Phosphoribosyl pyrophosphate + Water; catalysed by Amidophosphoribosyltransferase, amidophosphoribosyl transferase

Proteins
Amidophosphoribosyltransferase; Phosphoribosylamine--glycine ligase; Phosphoribosylglycinamide formyltransferase; Phosphoribosylformylglycinamidine cyclo-ligase; Thiamine-phosphate synthase; Thiamine-monophosphate kinase; Formate-dependent phosphoribosylglycinamide formyltransferase; Kinase

Genes in the diagram
HMPREF0619_03826, purD, purN, HMPREF0619_01475, HMPREF0619_03065, HMPREF0619_01141, thiE, thiL, purT

Compounds and other labels in the diagram
10-formyl-tetrahydrofolate mono-L-glutamate; 2-((2R,5Z)-2-Carboxy-4-methylthiazol-5(2H)-ylidene)ethyl phosphate; 2-(Formamido)-N1-(5-phospho-D-ribosyl)acetamidine; 4-amino-2-methyl-5-diphosphomethylpyrimidine; 4-amino-2-methyl-5-phosphomethylpyrimidine; 5'-Deoxyadenosine; 5'-Phosphoribosyl-N-formylglycinamide; 5-Aminoimidazole ribonucleotide; 5-Phosphoribosylamine; Adenosine diphosphate; Adenosine triphosphate; amidophosphoribosyltransferase; Carbon dioxide; Carbon monoxide; D-Glutamine; Formic acid; Glycine; Hydrogen Ion; L-Glutamic acid; L-Glutamine; L-Methionine; Magnesium; N1-(5-phospho-β-D-ribosyl)glycinamide; NADH; NADPH; Phosphate; Phosphoribosyl pyrophosphate; Potassium; Protein; Pyrophosphate; S-Adenosylmethionine; tetrahydropteroyl mono-L-glutamate; Thiamine monophosphate; Thiamine pyrophosphate; Water

Description
The biosynthesis of thiamin begins with a PRPP being degraded by reacting with a water molecule and an L-glutamine through a amidophosphoribosyl transferase resulting in the release of an L-glutamate, a diphosphate and a 5-phospho-beta-d-ribosylamine(PRA). The latter compound, PRA, is further degrade through a phosphoribosylamine glycine ligase by reacting with a glycine and an ATP. This reaction results in the release of a hydrogen ion, an ADP, a phosphate and a N1-(5-phospho-beta-d-ribosyl)glycinamide(GAR). GAR can be metabolized by two different phosphoribosylglycinamide formyltransferase. GAR reacts with a N10-formyl tetrahydrofolate, in this case 10-formyl-tetrahydrofolate mono-L-glutamate, through a phosphoribosylglycinamide formyltransferase 1 resulting in the release of a hydroge ion, a tetrahydrofolate and a N2-formyl-N1-(5-phospho-Beta-D-ribosyl)glycinamide(FGAR). On the other hand, GAR can react with a formate and an ATP molecule through a phosphoribosylglycinamide formyltransferase 2 resulting in a release of a ADP, a phosphate, a hydrogen ion and a FGAR. The FGAR compound gets degraded by interacting with a water molecule, an L-glutamine and an ATP molecule thorugh a phosphoribosylformylglycinamide synthase resulting in the release of a L-glutamate, a phosphate, an ADP molecule, a hydrogen ion and a 2-(formamido)-N1-(5-phopho-Beta-D-ribosyl)acetamidine (FGAM). This compound is further degraded by reacting with an ATP molecule through a phosphoribosylformylglycinamide cyclo-ligase resulting in the release of a phosphate, an ADP, a hydrogen ion and a 5-amino-1-(5-phospho-beta-d-ribosyl)imidazole (AIR). The AIR molecule is degraded by reacting with a S-adenosyl-L-methionine through a HMP-P synthase resulting in the release of 3 hydrogen ions, a carbon monoxide, a formate molecule, L-methionine, 5'-deoxyadenosine and 4- amino-2-methyl-5-phophomethylpyrimidine (HMP-P). This resulting compound is phosphorylated thorugh a ATP driven phosphohydroxymethylpyrimidine kinase resulting in the release of an ADP and 4-amino-2-methyl-5-diphosphomethylpyrimidine (HMP-PP). The resulting compound interacts with a thiazole tautomer and 2 hydrogen ion through a Thiamine phosphate synthase resulting in the release of a pyrophosphate, a carbon dioxide molecule and Thiamin phosphate. This compound is phosphorylated through an ATP driven thiamin monophosphate kinase resulting in a release of an ADP and a thiamin diphosphate.

Pathway: Thiamine Pyrophosphate Biosynthesis (SMP0471108, PW491551)